L-lysine biosynthesis via AAA pathway in Belliella buryatensis

Class: Amino-acid biosynthesis. Proteins placed by automatic annotation (unreviewed entries).

Sub-pathway: L-lysine from L-alpha-aminoadipate (fungal route)
Step 3 of 3: saccharopine dehydrogenase (NAD(+), L-lysine-forming) (EC 1.5.1.7). Genes: SAMN06295967_113114 (A0A239FST0)
  L-saccharopine + NAD(+) + H2O = L-lysine + 2-oxoglutarate + NADH + H(+) [RHEA:12440]
